Glycerophospholipid metabolism in Marinitenerispora sediminis

Class: Membrane lipid metabolism. Proteins placed by automatic annotation (unreviewed entries).

Member: glycerol-3-phosphate dehydrogenase [NAD(P)(+)] (EC 1.1.1.94); glycerol-3-phosphate dehydrogenase (NAD(+)) (EC 1.1.1.8). Genes: gpsA (DEF24_01195, A0A368TBL8)
  sn-glycerol 3-phosphate + NAD(+) = dihydroxyacetone phosphate + NADH + H(+) [RHEA:11092]
  sn-glycerol 3-phosphate + NADP(+) = dihydroxyacetone phosphate + NADPH + H(+) [RHEA:11096]
